4-aminobutanoate degradation in Fusarium acutatum

Class: Amino-acid degradation. Proteins placed by automatic annotation (unreviewed entries).

Member: succinate-semialdehyde dehydrogenase (NAD(+)) (EC 1.2.1.24); succinate-semialdehyde dehydrogenase [NAD(P)(+)] (EC 1.2.1.16); succinate-semialdehyde dehydrogenase (NADP(+)) (EC 1.2.1.79). Genes: FACUT_3493 (A0A8H4JYN0), FACUT_2828 (A0A8H4K0E1)
  succinate semialdehyde + NAD(+) + H2O = succinate + NADH + 2 H(+) [RHEA:13217]
  succinate semialdehyde + NADP(+) + H2O = succinate + NADPH + 2 H(+) [RHEA:13213]
